Organism: Mus musculus
Source: Rat Genome Database Pathway Ontology annotations
Evidence codes: ISO sequence orthology

Genes annotated directly: ISO from SMPDB (60):
Plcb1, Abcc8, Cacna2d2, Kcnd3, Kcnj3, Tnni2, Atp1a4, Atp1a2, Slc8a1, Agtr1a, Tnnt3, Abcc9, Tnnt1, Kcnj4, Atp1a1, Tnnt2, Kcnh2, Hcn4, Ryr2, Cacna1c, Kcne1, Kcnj2, Mylk, Sntb2, Atp2a2,
Atp1b1, Kcnq1, Kcnj5, Atp1a3, Atp1b2, Atp1b4, Kcna5, Prkar1a, Itpr1, Tpm2, Tnni1, Kcnip2, Tnnc1, Kcnj11, Tnnc2, Pln, Cacnb1, Fxyd2, Dlg1, Scn5a, Calm1, Cacna1g, Kcne2, Prkaca, Kcnj8,
Atp1b3, Tpm1, Adrb1, Snta1, Sntb1, Tnni3, Cacna1h, Alg10, Chrm2, Kcnk1

Pathway: bupranolol drug pathway
The pharmacokinetics and pharmacodynamics pathway of buoranolol - a non-selective adrenergic beta receptor blocker, used for the treatment of hypertension and other cardiovascular conditions. Genetic variations can result in changes in drug availability and can cause differences in the response of the organism to the drug.
Identifier: PW:0002134
Parent terms: is a adrenergic beta receptor non-selective antagonist drug pathway
Child terms with annotated genes: bupranolol pharmacodynamics pathway (60)
